Tetrahydrofolate interconversion in Cytobacillus firmus

Class: One-carbon metabolism. Proteins placed by automatic annotation (unreviewed entries).

Member: glycine hydroxymethyltransferase (EC 2.1.2.1). Genes: glyA (DFO70_104220, A0A366JYI1)
  (6R)-5,10-methylene-5,6,7,8-tetrahydrofolate + glycine + H2O = (6S)-5,6,7,8-tetrahydrofolate + L-serine [RHEA:15481]
Member: formate--tetrahydrofolate ligase (EC 6.3.4.3). Genes: fhs (DFO70_112122, A0A366JNT3)
  (6S)-5,6,7,8-tetrahydrofolate + formate + ATP = (6R)-10-formyltetrahydrofolate + ADP + phosphate [RHEA:20221]
Member: methylenetetrahydrofolate dehydrogenase (NADP(+)) (EC 1.5.1.5); methenyltetrahydrofolate cyclohydrolase (EC 3.5.4.9). Genes: folD (DFO70_12214, A0A366JK03), folD (DFO70_11197, A0A366JPU9)
  (6R)-5,10-methylene-5,6,7,8-tetrahydrofolate + NADP(+) = (6R)-5,10-methenyltetrahydrofolate + NADPH [RHEA:22812]
  (6R)-5,10-methenyltetrahydrofolate + H2O = (6R)-10-formyltetrahydrofolate + H(+) [RHEA:23700]
Other members. Genes: DFO70_101223 (A0A366K3S6)
